OPRL1
Organism: Homo sapiens
Evidence: text mining, prediction, high-throughput screens or automatic expansion of pathway diagrams; not curated as such by hand
Identifier: P41146
Protein name: Nociceptin receptor

Text-mined or predicted regulation:
E2F4 (Transcription factor E2F4) regulates transcription of OPRL1 [HTRIdb, PAZAR, DoRothEA confidence D; PMID 17531812]
Transcription factors without a cited paper, each regulates transcription of OPRL1: CTCF, EGR1, ESR1, HNF4A, TFAP2C, ZNF263 [PAZAR, DoRothEA confidence D]; MBD3 [ReMap, DoRothEA confidence D]